L-isoleucine biosynthesis in Caballeronia catudaia

Class: Amino-acid biosynthesis. Proteins placed by automatic annotation (unreviewed entries).

Sub-pathway: 2-oxobutanoate from L-threonine
Step 1 of 1: threonine ammonia-lyase (EC 4.3.1.19). Genes: ilvA (AWB75_05412, A0A158CMG0)
  L-threonine = 2-oxobutanoate + NH4(+) [RHEA:22108]

Sub-pathway: L-isoleucine from 2-oxobutanoate
Step 1 of 4: acetolactate synthase (EC 2.2.1.6). Genes: AWB75_01063 (A0A157ZPG9), AWB75_01939 (A0A158AAZ4), AWB75_01940 (A0A158ACH7)
  2 pyruvate + H(+) = (2S)-2-acetolactate + CO2 [RHEA:25249]
Step 2 of 4: ketol-acid reductoisomerase (NADP(+)) (EC 1.1.1.86); ketol-acid reductoisomerase [NAD(P)(+)] (EC 1.1.1.383). Genes: ilvC (AWB75_01938, A0A158AAE6)
  (2R)-2,3-dihydroxy-3-methylbutanoate + NADP(+) = (2S)-2-acetolactate + NADPH + H(+) [RHEA:22068]
  (2R,3R)-2,3-dihydroxy-3-methylpentanoate + NADP(+) = (S)-2-ethyl-2-hydroxy-3-oxobutanoate + NADPH + H(+) [RHEA:13493]
Step 3 of 4: dihydroxy-acid dehydratase (EC 4.2.1.9). Genes: ilvD (AWB75_03349, A0A158BEB6), ilvD (AWB75_04188, A0A158BXV6)
  (2R)-2,3-dihydroxy-3-methylbutanoate = 3-methyl-2-oxobutanoate + H2O [RHEA:24809]
  (2R,3R)-2,3-dihydroxy-3-methylpentanoate = (S)-3-methyl-2-oxopentanoate + H2O [RHEA:27694]
Step 4 of 4: branched-chain-amino-acid transaminase (EC 2.6.1.42). Genes: ilvE (AWB75_01755, A0A158A5B9)
  L-valine + 2-oxoglutarate = 3-methyl-2-oxobutanoate + L-glutamate [RHEA:24813]
  L-isoleucine + 2-oxoglutarate = (S)-3-methyl-2-oxopentanoate + L-glutamate [RHEA:24801]
  L-leucine + 2-oxoglutarate = 4-methyl-2-oxopentanoate + L-glutamate [RHEA:18321]
